Pathway: Atrazine degradation - Amycolatopsis albispora
KEGG pathway aab00791
Organism: Amycolatopsis albispora (Prokaryotes > Bacteria > Actinomycetota > Amycolatopsis)
Genes are placed on KEGG's reference pathway by orthology. The organism may not use every step.
Class: Metabolism > Xenobiotics biodegradation and metabolism

## Reactions
- Urea => CO2. Urea + H2O <=> CO2 + 2 Ammonia (R00131, EC 3.5.1.5). Catalysed by urease subunit alpha: ureC (A4R43_25620); urease subunit beta: A4R43_25625; urease subunit gamma: A4R43_25630.
- Urea-1-carboxylate => CO2. Urea-1-carboxylate + H2O <=> 2 CO2 + 2 Ammonia (R00005, EC 3.5.1.54). Catalysed by allophanate hydrolase: A4R43_41325.
- Urea => HCO3-. Urea + 2 H2O <=> HCO3- + 2 Ammonia (R13420, EC 3.5.1.5). Catalysed by urease subunit alpha: ureC; urease subunit beta: A4R43_25625; urease subunit gamma: A4R43_25630.
